Organism: Planobispora rosea. Proteins placed by automatic annotation (unreviewed entries).

Member: molybdopterin molybdotransferase (EC 2.10.1.1). Genes: Pro02_65720 (A0A8J3SAK9)
  adenylyl-molybdopterin + molybdate = Mo-molybdopterin + AMP + H(+) [RHEA:35047]
Member: GTP 3',8-cyclase (EC 4.1.99.22). Genes: moaA (Pro02_19720, A0A8J3RYI5)
  GTP + AH2 + S-adenosyl-L-methionine = (8S)-3',8-cyclo-7,8-dihydroguanosine 5'-triphosphate + 5'-deoxyadenosine + L-methionine + A + H(+) [RHEA:49576]
Member: cyclic pyranopterin monophosphate synthase (EC 4.6.1.17). Genes: moaC (Pro02_65730, A0A8J3S8Q6)
  (8S)-3',8-cyclo-7,8-dihydroguanosine 5'-triphosphate = cyclic pyranopterin phosphate + diphosphate [RHEA:49580]
Other members. Genes: Pro02_65740 (A0A8J3S4B7)

Pathway: molybdopterin biosynthesis (cofactor biosynthesis) in Planobispora rosea.
